Carbohydrate-active enzymes of one genome, by CAZy family (locus or protein name [GenBank protein]).
Glycoside Hydrolases (GH) in 31 proteins; GlycosylTransferases (GT) in 51 proteins; Polysaccharide Lyases (PL) in 1 proteins; Carbohydrate Esterases (CE) in 4 proteins; Carbohydrate-Binding Modules (CBM) in 5 proteins

GH1
  BAY61_17360 [ASR36483.1]
GH2
  BAY61_24080 [ASR39607.1]
GH3
  BAY61_21090 [ASR37064.1]
  BAY61_29115 [ASR39775.1]
  BAY61_01195 [ASR38852.1]
GH13
  BAY61_08520 [ASR35018.1]
  BAY61_30295 [ASR38575.1]
GH15
  BAY61_28680 [ASR39756.1]
  BAY61_10120 [ASR35292.1]
GH20
  BAY61_27120 [ASR38073.1]
GH25
  BAY61_30540 [ASR38618.1]
  BAY61_27075 [ASR38065.1]
  BAY61_30545 [ASR38619.1]
GH33
  BAY61_28650 [ASR38317.1]
GH57
  BAY61_24075 [ASR37571.1]
GH65
  BAY61_23185 [ASR37423.1]
  BAY61_19145 [ASR36762.1]
GH92
  BAY61_15365 [ASR36154.1]
GH114
  BAY61_15540 [ASR36185.1]
GH171
  BAY61_29120 [ASR38389.1]
GH183
  BAY61_27080 [ASR38066.1]
GH184
  BAY61_25115 [ASR37737.1]
  BAY61_18105 [ASR36596.1]
  BAY61_04550 [ASR34386.1]
  BAY61_32175 [ASR39941.1]
GHnc
  BAY61_30675 [ASR38642.1]
  BAY61_26925 [ASR39692.1]
  BAY61_10815 [ASR35408.1]
  BAY61_26890 [ASR38038.1]
  BAY61_08155 [ASR34957.1]
GHnc+CBM50
  BAY61_28040 [ASR38216.1]
GT1
  BAY61_20630 (fragment) [ASR39511.1]
  BAY61_07725 [ASR34887.1]
  BAY61_07730 [ASR34888.1]
  BAY61_24510 (fragment) [ASR37640.1]
  BAY61_15850 [ASR36234.1]
  BAY61_07720 [ASR34886.1]
  BAY61_07645 [ASR34874.1]
  BAY61_24975 [ASR37717.1]
  BAY61_07735 [ASR34889.1]
GT2
  BAY61_27850 [ASR38187.1]
  BAY61_15680 [ASR36210.1]
  BAY61_21950 [ASR37217.1]
  BAY61_16405 [ASR36328.1]
  BAY61_26265 [ASR37933.1]
  BAY61_08695 [ASR39108.1]
  BAY61_08250 [ASR34974.1]
  BAY61_11770 [ASR35562.1]
  BAY61_05995 [ASR34609.1]
  BAY61_00880 [ASR33777.1]
  BAY61_03925 [ASR34278.1]
  BAY61_00890 [ASR33779.1]
  BAY61_03940 [ASR34281.1]
  BAY61_02290 [ASR34011.1]
GT2+GTnc
  BAY61_03920 [ASR34277.1]
GT4
  BAY61_07955 [ASR34926.1]
  BAY61_20435 [ASR36958.1]
  BAY61_24085 [ASR37572.1]
  BAY61_08260 [ASR34976.1]
  BAY61_03915 [ASR38940.1]
  BAY61_02360 [ASR34022.1]
  BAY61_02315 [ASR34016.1]
  BAY61_01880 [ASR33948.1]
  BAY61_03930 [ASR34279.1]
  BAY61_03935 [ASR34280.1]
GT20
  BAY61_28675 [ASR38321.1]
GT28
  BAY61_23315 [ASR39580.1]
  BAY61_14090 [ASR39270.1]
GT35
  BAY61_24320 [ASR37614.1]
GT39
  BAY61_27095 [ASR38068.1]
GT51
  BAY61_31430 [ASR38765.1]
  BAY61_29295 [ASR39780.1]
GT53
  BAY61_06075 [ASR39014.1]
  BAY61_00850 [ASR33771.1]
GT81
  BAY61_04050 [ASR34298.1]
GT87
  BAY61_03840 [ASR38935.1]
GT119
  BAY61_23320 [ASR39581.1]
  BAY61_00240 [ASR33676.1]
GTnc
  BAY61_00945 [ASR33788.1]
GTnc+GT4
  BAY61_00485 [ASR33713.1]
PL12
  BAY61_02335 [ASR34018.1]
CE9
  BAY61_30765 [ASR39827.1]
CE14
  BAY61_26665 [ASR38000.1]
  BAY61_26290 [ASR37937.1]
  BAY61_23140 [ASR37416.1]
CBM6
  BAY61_12160 [ASR35627.1]
  BAY61_19220 [ASR36775.1]
  BAY61_08190 [ASR34964.1]
CBM32
  BAY61_16640 [ASR36364.1]

This is Prauserella marina DSM 45268.